L-histidine degradation into L-glutamate in Cryobacterium gelidum

Class: Amino-acid degradation. Proteins placed by automatic annotation (unreviewed entries).

Sub-pathway: N-formimidoyl-L-glutamate from L-histidine
Step 1 of 3: histidine ammonia-lyase (EC 4.3.1.3). Genes: hutH (E3T50_12095, A0A4R9ATG6)
  L-histidine = trans-urocanate + NH4(+) [RHEA:21232]
Step 2 of 3: urocanate hydratase (EC 4.2.1.49). Genes: hutU (E3T50_03825, A0A4R9AZC4)
  4-imidazolone-5-propanoate = trans-urocanate + H2O [RHEA:13101]
Step 3 of 3: imidazolonepropionase (EC 3.5.2.7). Genes: hutI (E3T50_03835, A0A4R9AZ22)
  4-imidazolone-5-propanoate + H2O = N-formimidoyl-L-glutamate [RHEA:23660]
